# Glutamicibacter creatinolyticus GAV-1

Carbohydrate-active enzymes of this genome, by CAZy family (locus or protein name [GenBank protein]).
Taxonomy ID: 162496
Lineage: cellular organisms; Bacteria; Bacillati; Actinomycetota; Actinomycetes; Micrococcales; Micrococcaceae; Glutamicibacter
Glycoside Hydrolases (GH) in 10 proteins; GlycosylTransferases (GT) in 33 proteins; Carbohydrate Esterases (CE) in 7 proteins; Carbohydrate-Binding Modules (CBM) in 6 proteins

GH3 (1): ACOKXR_01880 (fragment) [XQN48249.1]
GH13 (2): ACOKXR_06950 (fragment) [XQN49096.1]; ACOKXR_06945 (fragment) [XQN49095.1]
GH15 (1): ACOKXR_15750 [XQN47608.1]
GH18+CBM5+CBM5 (1): ACOKXR_07210 [XQN49142.1]
GH76 (1): ACOKXR_05525 [XQN48859.1]
GHnc (1): ACOKXR_03920 (fragment) [XQN49518.1]
GHnc+CBM50 (1): ACOKXR_03170 [XQN48458.1]
GT1 (2): ACOKXR_07340 (fragment) [XQN49167.1]; ACOKXR_07335 (PssD) (fragment) [XQN49166.1]
GT2 (8): ACOKXR_17560 (fragment) [XQN47909.1]; ACOKXR_03810 (fragment) [XQN49517.1]; ACOKXR_08680 [XQN49402.1]; ACOKXR_04510 (fragment) [XQN48693.1]; ACOKXR_07605 [XQN49213.1]; ACOKXR_04890 [XQN48744.1]; ACOKXR_07205 [XQN49141.1]; ACOKXR_04515 (fragment) [XQN48694.1]
GT4 (9): ACOKXR_00055 [XQN47935.1]; ACOKXR_07195 (PelF) [XQN49140.1]; ACOKXR_08510 (fragment) [XQN49374.1]; ACOKXR_04795 [XQN48727.1]; ACOKXR_15225 (fragment) [XQN47518.1]; ACOKXR_15230 (fragment) [XQN47519.1]; ACOKXR_15220 (fragment) [XQN47517.1]; ACOKXR_04770 [XQN48723.1]; ACOKXR_08500 (fragment) [XQN49619.1]
GT9 (3): ACOKXR_15200 (fragment) [XQN47514.1]; ACOKXR_15255 (fragment) [XQN47524.1]; ACOKXR_15180 (fragment) [XQN47512.1]
GT20 (1): ACOKXR_02750 [XQN48386.1]
GT28 (2): ACOKXR_11270 (fragment) [XQN46815.1]; ACOKXR_11275 (fragment) [XQN46816.1]
GT39 (1): ACOKXR_03880 [XQN48582.1]
GT51 (1): ACOKXR_13520 [XQN47214.1]
GT87 (1): ACOKXR_04645 (fragment) [XQN49546.1]
GT119 (3): ACOKXR_15915 (FtsW) [XQN47638.1]; ACOKXR_00130 [XQN47949.1]; ACOKXR_11280 [XQN46817.1]
GTnc (2): ACOKXR_15315 [XQN47530.1]; ACOKXR_07615 [XQN49608.1]
CE4 (2): ACOKXR_01250 [XQN48137.1]; ACOKXR_07775 [XQN49242.1]
CE9 (3): ACOKXR_04340 (fragment) [XQN49524.1]; ACOKXR_06650 (fragment) [XQN49043.1]; ACOKXR_04335 (fragment) [XQN48666.1]
CE14 (2): ACOKXR_03680 (fragment) [XQN49515.1]; ACOKXR_03685 (McA) (fragment) [XQN48546.1]
CBM50 (1): ACOKXR_11415 [XQN46841.1]
CBM50+CBM50+CBM50+CBM50+GH23 (1): ACOKXR_11380 [XQN46834.1]
CBMnc (1): ACOKXR_07375 [XQN49174.1]
CBMnc+GH26 (1): ACOKXR_07325 [XQN49164.1]